Organism: Plectonema cf. radiosum LEGE 06105. Proteins placed by automatic annotation (unreviewed entries).

Sub-pathway: UMP from uracil
Step 1 of 1: uracil phosphoribosyltransferase (EC 2.4.2.9). Genes: upp (IQ247_06715, A0A8J7F6L9)
  UMP + diphosphate = 5-phospho-alpha-D-ribose 1-diphosphate + uracil [RHEA:13017]

Pathway: UMP biosynthesis via salvage pathway (pyrimidine metabolism) in Plectonema cf. radiosum LEGE 06105.
